Pathway: Arginine biosynthesis - Kurthia zopfii
KEGG pathway kzo00220
Organism: Kurthia zopfii (Prokaryotes > Bacteria > Bacilli > Kurthia)
Genes are placed on KEGG's reference pathway by orthology. The organism may not use every step.
Class: Metabolism > Amino acid metabolism

Ornithine biosynthesis, glutamate => ornithine (module M00028, complete in this genome)
1) L-Glutamate => N-Acetyl-L-glutamate. Acetyl-CoA + L-Glutamate <=> CoA + N-Acetyl-L-glutamate (R00259, EC 2.3.1.1). Catalysed by glutamate N-acetyltransferase / amino-acid N-acetyltransferase: argJ (NCTC404_02024).
2) N-Acetyl-L-glutamate => N-Acetyl-L-glutamate 5-phosphate. ATP + N-Acetyl-L-glutamate <=> ADP + N-Acetyl-L-glutamate 5-phosphate (R02649, EC 2.7.2.8). Catalysed by acetylglutamate kinase: argB (NCTC404_02025).
3) N-Acetyl-L-glutamate 5-phosphate => N-Acetyl-L-glutamate 5-semialdehyde. N-Acetyl-L-glutamate 5-semialdehyde + Orthophosphate + NADP+ <=> N-Acetyl-L-glutamate 5-phosphate + NADPH + H+ (R03443, EC 1.2.1.38). Catalysed by N-acetyl-gamma-glutamyl-phosphate reductase: argC (NCTC404_02023).
4) N-Acetyl-L-glutamate 5-semialdehyde => N-Acetylornithine. N-Acetylornithine + 2-Oxoglutarate <=> N-Acetyl-L-glutamate 5-semialdehyde + L-Glutamate (R02283, EC 2.6.1.11). Catalysed by acetylornithine/N-succinyldiaminopimelate aminotransferase: argD (NCTC404_02026).
5) N-Acetylornithine <=> L-Ornithine. N-Acetylornithine + L-Glutamate <=> L-Ornithine + N-Acetyl-L-glutamate (R02282, EC 2.3.1.35). Catalysed by glutamate N-acetyltransferase / amino-acid N-acetyltransferase: argJ.

Arginine biosynthesis, ornithine => arginine (module M00844, complete in this genome)
1) Carbamoyl phosphate + L-Ornithine => L-Citrulline. Carbamoyl phosphate + L-Ornithine <=> Orthophosphate + L-Citrulline (R01398, EC 2.1.3.3). Catalysed by ornithine carbamoyltransferase: argF (NCTC404_02064).
2) L-Citrulline + L-Aspartate => N-(L-Arginino)succinate. ATP + L-Citrulline + L-Aspartate <=> AMP + Diphosphate + N-(L-Arginino)succinate (R01954, EC 6.3.4.5). Catalysed by argininosuccinate synthase: argG (NCTC404_02078).
3) N-(L-Arginino)succinate => L-Arginine + Fumarate. N-(L-Arginino)succinate <=> Fumarate + L-Arginine (R01086, EC 4.3.2.1). Catalysed by argininosuccinate lyase: argH (NCTC404_02079).

Ornithine-ammonia cycle (module M00978, partly present)
1) Ammonia => L-Glutamine. ATP + L-Glutamate + Ammonia <=> ADP + Orthophosphate + L-Glutamine (R00253, EC 6.3.1.2). Catalysed by glutamine synthetase: glnA (NCTC404_03065).
2) L-Glutamine => Carbamoyl phosphate. 2 ATP + L-Glutamine + HCO3- + H2O <=> 2 ADP + Orthophosphate + L-Glutamate + Carbamoyl phosphate (R00575, EC 6.3.5.5). Catalysed by carbamoyl-phosphate synthase large subunit: carB (NCTC404_00123); carbamoyl-phosphate synthase small subunit: carA (NCTC404_00124).
3) Carbamoyl phosphate => L-Citrulline. Reaction R01398 (argF), as in step 1 of module M00844.
4) L-Citrulline => N-(L-Arginino)succinate. Reaction R01954 (argG), as in step 2 of module M00844.
5) N-(L-Arginino)succinate => L-Arginine. Reaction R01086 (argH), as in step 3 of module M00844.
6) L-Arginine => CO2 + Ammonia. Reaction R13308. No gene is listed for this step.

Further reactions
  L-Arginine => L-Ornithine + Urea. L-Arginine + H2O <=> L-Ornithine + Urea (R00551, EC 3.5.3.1). Catalysed by arginase: rocF (NCTC404_00949).
  L-Glutamate <=> Ammonia. L-Glutamate + NAD+ + H2O <=> 2-Oxoglutarate + Ammonia + NADH + H+ (R00243, EC 1.4.1.2). Catalysed by glutamate dehydrogenase: gluD (NCTC404_03003).
  L-Glutamate <=> Ammonia. L-Glutamate + NADP+ + H2O <=> 2-Oxoglutarate + Ammonia + NADPH + H+ (R00248, EC 1.4.1.4). Catalysed by glutamate dehydrogenase (NADP+): gdhA (NCTC404_01797).
  L-Arginine <=> L-Citrulline. 2 L-Arginine + 3 Reduced flavodoxin + 4 Oxygen <=> 2 L-Citrulline + 2 Nitric oxide + 3 Oxidized flavodoxin + 4 H2O (R11711, EC 1.14.14.47). Catalysed by nitric-oxide synthase, bacterial: nos (NCTC404_00623).
  L-Glutamine => Ammonia. L-Glutamine + H2O <=> L-Glutamate + Ammonia (R00256, EC 3.5.1.2, 6.3.5.5). Catalysed by glutaminase: glsA1 (NCTC404_01507); carbamoyl-phosphate synthase large subunit: carB; carbamoyl-phosphate synthase small subunit: carA; phosphoribosylformylglycinamidine synthase subunit PurQ / glutaminase: purQ (NCTC404_01261).

Modules complete in this genome
  Ornithine biosynthesis, glutamate => ornithine (M00028)
  Arginine biosynthesis, ornithine => arginine (M00844)
